2748301.3 (emmamglass/ProbioticsAndWomensHealth): Selenocompound metabolism
Organism: Streptococcus vaginalis
6 reactions and 19 genes.
The model file names no subsystems; reactions are grouped by the subsystem or pathway that their identifiers have in BiGG, VMH, KEGG or MetaCyc, so a group may be only a fragment of its pathway.
Gene identifiers with a prefix, such as sang:SAIN_0346, appear to be sequence matches in KEGG and can belong to other species.

1. Hydrogen selenide:NADP+ oxidoreductase (rxn32752_c), EC 1.8.1.-, 1.8.1.9
   Selenite + 3 NADPH + 4 H+ <=> Selenide + 3 H2O + 3 NADP  (cytosol)
   Genes: sang:SAIN_0346 or mmin:MMIN_38450 or hcv:FTV88_2844 or tpr:Tpau_2496 or ccun:CCUN_1331 or nom:AAT17_03620 or taci:TDSAC_0959 or pdq:CL55_00015450

2. methaneselenol:NADP+ oxidoreductase (rxn16213_c), EC 1.8.1.9
   Methylselenic acid + 2 NADPH + 3 H+ <=> Methaneselenol + 2 H2O + 2 NADP  (cytosol)
   Genes: sang:SAIN_0346 or mmin:MMIN_38450 or hcv:FTV88_2844 or tpr:Tpau_2496 or ccun:CCUN_1331 or nom:AAT17_03620 or taci:TDSAC_0959 or pdq:CL55_00015450

3. ATP:selenate adenylyltransferase (rxn23129_c), EC 2.7.7.4
   Selenate + ATP <=> PPi + Adenylylselenate  (cytosol)
   Genes: cfm:BJL90_12025 or rpe:RPE_1761 or bvl:BF3285c1_0489 or fer:FNB15_04195 or gur:Gura_3828

4. O-phosphorylhomoserine phosphate-lyase (adding selenocysteine) (rxn31264_c), EC 2.5.1.48
   O-Phosphorylhomoserine + Selenocysteine <=> Phosphate + Selenocystathionine  (cytosol)
   Genes: sang:SAIN_0465

5. Selenocystathionine L-homocysteine-lyase (deaminating) (rxn03379_c), EC 4.4.1.8
   Selenocystathionine + H2O <=> NH3 + Pyruvate + Selenohomocysteine  (cytosol)
   Genes: sanc:SANR_0484 or fia:NA23_01565

6. 5-methyltetrahydropteroyltri-L-glutamate:L-selenohomocysteine Se-methyltransferase (rxn16206_c), EC 2.1.1.13, 2.1.1.14
   Selenohomocysteine + 5-Methyltetrahydropteroyltri-L-glutamate <=> Selenomethionine + Tetrahydropteroyltri-L-glutamate  (cytosol)
   Genes: sans:DK43_01565 or daa:AKL17_2636 or sang:SAIN_1561